(R)-pantothenate biosynthesis in Actinomadura citrea

Class: Cofactor biosynthesis. Proteins placed by automatic annotation (unreviewed entries).

Sub-pathway: (R)-pantoate from 3-methyl-2-oxobutanoate
Step 1 of 2: 3-methyl-2-oxobutanoate hydroxymethyltransferase (EC 2.1.2.11). Genes: panB (BJ999_002770, A0A7Y9KEC8)
  (6R)-5,10-methylene-5,6,7,8-tetrahydrofolate + 3-methyl-2-oxobutanoate + H2O = 2-dehydropantoate + (6S)-5,6,7,8-tetrahydrofolate [RHEA:11824]

Sub-pathway: beta-alanine from L-aspartate
Step 1 of 1: aspartate 1-decarboxylase (EC 4.1.1.11). Genes: panD (BJ999_003861, A0A7Y9GE85), panD (BJ999_007816, A0A7Y9GJ86)
  L-aspartate + H(+) = beta-alanine + CO2 [RHEA:19497]

Sub-pathway: (R)-pantothenate from (R)-pantoate and beta-alanine
Step 1 of 1: pantoate--beta-alanine ligase (AMP-forming) (EC 6.3.2.1). Genes: panC (BJ999_007817, A0A7Y9GJ89)
  (R)-pantoate + beta-alanine + ATP = (R)-pantothenate + AMP + diphosphate + H(+) [RHEA:10912]
